# Protein translocation > endoplasmic reticulum > co-translational insertion system

Organism: Dioscorea dumetorum
Source: MapMan bin assignment (PLAZA 5.0)

Protein translocation > endoplasmic reticulum > co-translational insertion system > SRP (signal recognition particle) complex (12):
DDU693G0456, DDU477G0328, DDU788G0017, DDU852G0018, DDU613G0385, DDU879G0265, DDU396G0002, DDU477G0065, DDU345G0006, DDU879G0478, DDU695G0034, DDU788G0010

Protein translocation > endoplasmic reticulum > co-translational insertion system > SRP (signal recognition particle) receptor complex (3):
- DDU801G0273
- DDU919G0013
- DDU914G0091

Protein translocation > endoplasmic reticulum > co-translational insertion system > Sec61 subcomplex (9):
DDU845G0046 DDU775G0091 DDU174G0006 DDU500G0286 DDU550G0544 DDU506G0119 DDU743G0229 DDU314G0100 DDU666G0003

Protein translocation > endoplasmic reticulum > co-translational insertion system > accessory component Sec62 (2):
DDU273G0227 DDU893G0003

Protein translocation > endoplasmic reticulum > co-translational insertion system > accessory component Sec63 (1):
DDU479G0268

Protein translocation > endoplasmic reticulum > co-translational insertion system > accessory component TPR7 (2):
DDU693G0713, DDU439G0024

Identifier: 23.3.1
Parent bin: Protein translocation > endoplasmic reticulum
Child terms with annotated genes: Protein translocation > endoplasmic reticulum > co-translational insertion system > SRP (signal recognition particle) complex (12); Protein translocation > endoplasmic reticulum > co-translational insertion system > SRP (signal recognition particle) receptor complex (3); Protein translocation > endoplasmic reticulum > co-translational insertion system > Sec61 subcomplex (9); Protein translocation > endoplasmic reticulum > co-translational insertion system > accessory component Sec62 (2); Protein translocation > endoplasmic reticulum > co-translational insertion system > accessory component Sec63 (1); Protein translocation > endoplasmic reticulum > co-translational insertion system > accessory component TPR7 (2)
